A KEGG organism pathway
Organism: Labrus mixtus (cuckoo wrasse) (Eukaryotes > Animals > Fishes > other Teleostei)
Projected from a reference pathway through KEGG orthologs, so not all of it need apply to this organism.

Genes:
- zgc:153031 (132973257): zgc:153031 [K00287; EC 1.5.1.3]
- dhfr (132973843): (RefSeq) dihydrofolate reductase [K00287; EC 1.5.1.3]
- mthfd1b (132992847): (RefSeq) C-1-tetrahydrofolate synthase, cytoplasmic [K00288; EC 1.5.1.5, 3.5.4.9, 6.3.4.3]
- 132974167: betaine--homocysteine S-methyltransferase 1-like [K00544; EC 2.1.1.5]
- 132974168: betaine--homocysteine S-methyltransferase 1-like [K00544; EC 2.1.1.5]
- 132974539: betaine--homocysteine S-methyltransferase 1-like [K00544; EC 2.1.1.5]
- 132974540: betaine--homocysteine S-methyltransferase 1-like [K00544; EC 2.1.1.5]
- bhmt (132992692): (RefSeq) betaine--homocysteine S-methyltransferase 1 [K00544; EC 2.1.1.5]
- zgc:172121 (132956818): (RefSeq) homocysteine S-methyltransferase [K00547; EC 2.1.1.10]
- mtr (132956000): (RefSeq) methionine synthase [K00548; EC 2.1.1.13]
- tyms (132993978): (RefSeq) thymidylate synthase [K00560; EC 2.1.1.45]
- shmt2 (132978160): (RefSeq) serine hydroxymethyltransferase, mitochondrial [K00600; EC 2.1.2.1]
- 132989266: serine hydroxymethyltransferase, mitochondrial-like [K00600; EC 2.1.2.1]
- shmt1 (132995373): (RefSeq) serine hydroxymethyltransferase, cytosolic [K00600; EC 2.1.2.1]
- 132992369: folylpolyglutamate synthase, mitochondrial-like [K01930; EC 6.3.2.17]
- 132992568: folylpolyglutamate synthase, mitochondrial-like [K01930; EC 6.3.2.17]
- mthfs (132977975): (RefSeq) 5,10-methenyltetrahydrofolate synthetase (5-formyltetrahydrofolate cyclo-ligase) [K01934; EC 6.3.3.2]
- abcc6a (132984475): (RefSeq) multidrug resistance-associated protein 1 [K05665; EC 7.6.2.3]
- 132992361: multidrug resistance-associated protein 1-like isoform X1 [K05665; EC 7.6.2.3]
- abcc1 (132995627): (RefSeq) multidrug resistance-associated protein 1 isoform X1 [K05665; EC 7.6.2.3]
- abcc2 (132975286): ATP-binding cassette, subfamily C (CFTR/MRP), member 2 [K05666]
- abcc3 (132955880): ATP-binding cassette, subfamily C (CFTR/MRP), member 3 [K05667]
- abcc5 (132980976): ATP-binding cassette, subfamily C (CFTR/MRP), member 5 [K05668]
- wu:fb13g09 (132982186): ATP-binding cassette, subfamily C (CFTR/MRP), member 5 [K05668]
- 132987467: ATP-binding cassette sub-family C member 4-like isoform X1 [K05673]
- abcg2a (132958685): (RefSeq) broad substrate specificity ATP-binding cassette transporter ABCG2 [K05681]
- abcg2b (132988148): (RefSeq) broad substrate specificity ATP-binding cassette transporter ABCG2b [K05681]
- abcg2d (132989841): (RefSeq) broad substrate specificity ATP-binding cassette transporter ABCG2d [K05681]
- slc22a6l (132987870): MFS transporter, OCT family, solute carrier family 22 (organic anion transporter), member 6 [K08203]
- folr (132980303): (RefSeq) folate receptor [K13649]
- slco2b1 (132988351): solute carrier organic anion transporter family, member 2B [K14352]
- slc19a1 (132959779): solute carrier family 19 (folate transporter), member 1 [K14609]
- slc46a1 (132980365): MFS transporter, PCFT/HCP family, solute carrier family 46 (folate transporter), member 1 [K14613]
- mthfr (132989811): (RefSeq) methylenetetrahydrofolate reductase [K25004; EC 1.5.1.53]

Name of this pathway: Folate transport and metabolism - Labrus mixtus (cuckoo wrasse)
KEGG pathway lmix04981
Class: Organismal Systems > Digestive system
